A KEGG organism pathway
Organism: Xylanimonas protaetiae (Prokaryotes > Bacteria > Actinomycetota > Xylanimonas)
The steps and any description are KEGG's general ones. This genome's genes are matched to them by orthology.

## Reactions
* dTDP-glucose => dTDP-4-oxo-6-deoxy-D-glucose. dTDP-glucose <=> dTDP-4-oxo-6-deoxy-D-glucose + H2O (R06513, EC 4.2.1.46). Catalysed by dTDP-glucose 4,6-dehydratase: rfbB (ET471_01780), ET471_14895.
* (S)-4-Hydroxymandelate => 4-Hydroxyphenylglyoxylate. (S)-4-Hydroxymandelate + Oxygen <=> 4-Hydroxyphenylglyoxylate + Hydrogen peroxide (R06633, EC 1.1.3.46). Catalysed by 4-hydroxymandelate oxidase: ET471_17455.

The pathway described above: Biosynthesis of vancomycin group antibiotics - Xylanimonas protaetiae
KEGG pathway xya01055
Class: Metabolism > Metabolism of terpenoids and polyketides
